Starch and sucrose metabolism - Apilactobacillus kunkeei
KEGG pathway lku00500
Organism: Apilactobacillus kunkeei (Prokaryotes > Bacteria > Bacilli > Apilactobacillus)
Projected from a reference pathway through KEGG orthologs, so not all of it need apply to this organism.
Class: Metabolism > Carbohydrate metabolism

[Reactions]
D-Glucose 1-phosphate => UDP-glucose. UTP + D-Glucose 1-phosphate <=> Diphosphate + UDP-glucose (R00289, EC 2.7.7.9). Catalysed by UTP--glucose-1-phosphate uridylyltransferase: APS55_00790.
D-Glucose 1-phosphate <=> D-Glucose 6-phosphate (R08639, EC 5.4.2.2). Catalysed by phosphoglucomutase: APS55_03985.
D-Glucose => D-Glucose 6-phosphate. ATP + D-Glucose <=> ADP + D-Glucose 6-phosphate (R00299, EC 2.7.1.2). Catalysed by glucokinase: APS55_06375.
alpha,alpha-Trehalose => D-Glucose + beta-D-Glucose 1-phosphate. alpha,alpha-Trehalose + Orthophosphate <=> D-Glucose + beta-D-Glucose 1-phosphate (R02727, EC 2.4.1.64). Catalysed by alpha,alpha-trehalose phosphorylase: APS55_02455.
beta-D-Glucose 1-phosphate <=> D-Glucose 6-phosphate (R11310, EC 5.4.2.6). Catalysed by beta-phosphoglucomutase: APS55_02450.
D-Glucose 6-phosphate <=> D-Fructose 6-phosphate (R00771, EC 5.3.1.9). Catalysed by glucose-6-phosphate isomerase: pgi (APS55_02125).
Sucrose => D-Glucose + D-Fructose. Sucrose + H2O <=> D-Fructose + D-Glucose (R00801, EC 3.2.1.26). Catalysed by beta-fructofuranosidase: APS55_02115.
D-Fructose => D-Fructose 6-phosphate. ATP + D-Fructose <=> ADP + D-Fructose 6-phosphate (R00760, EC 2.7.1.4). Catalysed by fructokinase: APS55_02995, APS55_02120, APS55_02130.
Sucrose 6-phosphate => D-Fructose + D-Glucose 6-phosphate. Sucrose 6-phosphate + H2O <=> D-Fructose + D-Glucose 6-phosphate (R03921, EC 3.2.1.26). Catalysed by beta-fructofuranosidase: APS55_02115.
